Calvin-Benson-Bassham cycle

Organism: Sphagnum fallax
Source: SfallaxCyc enzyme list, placed on PMN pathways by enzyme name (computationally predicted pathway/genome database)

Identifier: CALVIN-PWY
Synonyms: photosynthetic dark reactions; photosynthetic CO2 fixation; reductive pentose phosphate pathway; Calvin cycle; photosynthesis - dark reaction; carbon fixation; Calvin-Benson cycle
Pathway class: Autotrophic CO2 Fixation; Sugar Biosynthesis
Part of: oxygenic photosynthesis
Evidence in the reference record: computational

Summary (from the reference record of this pathway):
General Information: Rubisco (ribulose bisphosphate carboxylase/oxygenase) is a bifunctional enzyme that catalyzes both the carboxylation and oxygenation of D-ribulose-1,5-bisphosphate (RuBP). The carboxylation process is generally known as CO2 fixation (this pathway) whereas the oxygenation process is known as photorespiration (photorespiration). This pathway is the only pathway in plants that can catalyze the net fixation of CO2. Indeed, globally through the action of the metabolic process, three molecules CO2 are combined along with one Pi into a three-carbon sugar phosphate (D-glyceraldehyde 3-phosphate and glycerone phosphate, which interconvert and are also known as triose-P). This cycle occurs in the stroma of the chloroplasts. It is composed of 13 reactions catalyzed by 11 enzymes. The pathway has three distinct phases: (i) one of the major steps of the pathway is the carboxylation of RuBP by Rubisco into two molecules of 3-phospho-D-glycerate; (ii) the reduction of 3-phospho-D-glycerate into triose-P; and (iii) the regeneration of the primary acceptor RuBP. As a result, it takes three turns of the cycle to generate one net molecule of triose-P. This triose-P can have several fates: it can be used (i) to generate more RuBP (five turns of the cycle will generate an additional RuBP molecule if triose-P is reinvested); (ii) to produce starch in the chloroplast (see starch biosynthesis); (iii) to produce sucrose (see PWYQT-4428); or (iv) to be converted into 3-phospho-D-glycerate, thereby generating ATP and reductant [NAD(P)H] (Note: the latter two conversions occur in the cytosol and require triose-P to be exported from the chloroplast via the phosphate translocator in exchange from Pi from the cytosol). The Calvin cycle has many regulatory points of control, some of which are reviewed in. Three factors will be noted here that determine the rate of cycling of the pathway: (i) the rate of utilization of triose-P for the synthesis of carbohydrates and other compounds, (ii) light by way of the electron transport at the level of the redox regulation by the thioredoxin system, the modulation of enzymatic activity by NADPH and ATP, and changes in stromal pH and Mg2+; and (iii) the regulation of Rubisco by CO2 (of which the regulation by CPDQT-10 is an element; see CA1P biosynthesis).

Reactions in order:
1. glycerone phosphate + D-glyceraldehyde 3-phosphate <=> β-D-fructofuranose 1,6-bisphosphate (EC 4.1.2.13; F16ALDOLASE-RXN)
   enzyme: fructose-bisphosphate aldolase, encoded by Sphfalx06G043400, Sphfalx01G074700, Sphfalx07G007800, Sphfalx01G090700, Sphfalx16G092700, Sphfalx02G099600, Sphfalx02G099900, Sphfalx09G008100, Sphfalx09G032200, Sphfalx10G009300, Sphfalx10G010000, Sphfalx10G010700, Sphfalx18G035300, Sphfalx12G008200, Sphfalx06G007500, Sphfalx05G062900, Sphfalx05G078200
   follows step 9
2. β-D-fructofuranose 1,6-bisphosphate + H2O => β-D-fructofuranose 6-phosphate + phosphate (EC 3.1.3.11; F16BDEPHOS-RXN; location: periplasm (sensu Gram-negative Bacteria), cytosol)
   enzyme: fructose-1,6-bisphosphatase, encoded by Sphfalx01G015200, Sphfalx05G127800, Sphfalx01G086700, Sphfalx15G061800, Sphfalx03G126400, Sphfalx10G072400, Sphfalx04G083400, Sphfalx11G105000, Sphfalx05G007900, Sphfalx20G000100
3. β-D-fructofuranose 6-phosphate + D-glyceraldehyde 3-phosphate <=> D-erythrose 4-phosphate + D-xylulose 5-phosphate (EC 2.2.1.1; 2TRANSKETO-RXN)
   enzyme: transketolase, encoded by Sphfalx10G053200, Sphfalx04G127000, Sphfalx04G139600
4. D-xylulose 5-phosphate <=> D-ribulose 5-phosphate (EC 5.1.3.1; RIBULP3EPIM-RXN)
   enzyme: ribulose-phosphate 3-epimerase, encoded by Sphfalx01G145800, Sphfalx01G167400, Sphfalx02G025500
   follows step 12
5. D-ribulose 5-phosphate + ATP => H+ + D-ribulose-1,5-bisphosphate + ADP (EC 2.7.1.19; PHOSPHORIBULOKINASE-RXN)
   enzyme: phosphoribulokinase, encoded by Sphfalx09G032700, Sphfalx12G044500, Sphfalx06G028600
   follows step 13
6. D-ribulose-1,5-bisphosphate + CO2 + H2O => 2 3-phospho-D-glycerate + 2 H+ (EC 4.1.1.39; RIBULOSE-BISPHOSPHATE-CARBOXYLASE-RXN)
   enzyme: ribulose bisphosphate carboxylase, encoded by Sphfalx17G006700, Sphfalx19G052900
7. 3-phospho-D-glycerate + ATP <=> 3-phospho-D-glyceroyl phosphate + ADP (EC 2.7.2.3; PHOSGLYPHOS-RXN)
   enzyme: phosphoglycerate kinase, encoded by Sphfalx06G068300, Sphfalx06G098600, Sphfalx16G055500, Sphfalx08G027500, Sphfalx10G036500, Sphfalx17G044000, Sphfalx12G054000
8. 3-phospho-D-glyceroyl phosphate + NADPH + H+ => D-glyceraldehyde 3-phosphate + phosphate + NADP+ (EC 1.2.1.13; 1.2.1.13-RXN)
   enzyme: glyceraldehyde-3-phosphate dehydrogenase, encoded by Sphfalx05G089700, Sphfalx16G020200, Sphfalx08G008100, Sphfalx16G076000, Sphfalx17G061500, Sphfalx17G066600, Sphfalx19G057100
9. D-glyceraldehyde 3-phosphate <=> glycerone phosphate (EC 5.3.1.1; TRIOSEPISOMERIZATION-RXN)
   enzyme: triose-phosphate isomerase, encoded by Sphfalx06G062700, Sphfalx09G028400, Sphfalx18G017900, Sphfalx04G074400
10. D-sedoheptulose 1,7-bisphosphate <=> glycerone phosphate + D-erythrose 4-phosphate (EC 4.1.2.13; SEDOBISALDOL-RXN)
   no enzyme is linked to this step in the database
11. H2O + D-sedoheptulose 1,7-bisphosphate => D-sedoheptulose 7-phosphate + phosphate (EC 3.1.3.37; SEDOHEPTULOSE-BISPHOSPHATASE-RXN)
   enzyme: sedoheptulose bisphosphatase, encoded by Sphfalx01G015200, Sphfalx09G093500
12. D-sedoheptulose 7-phosphate + D-glyceraldehyde 3-phosphate <=> D-ribose 5-phosphate + D-xylulose 5-phosphate (EC 2.2.1.1; 1TRANSKETO-RXN)
   enzyme: transketolase, encoded by Sphfalx10G053200, Sphfalx04G127000, Sphfalx04G139600
13. D-ribose 5-phosphate <=> D-ribulose 5-phosphate (EC 5.3.1.6; RIB5PISOM-RXN)
   enzyme: ribose-5-phosphate isomerase, encoded by Sphfalx12G105900, Sphfalx15G004100, Sphfalx08G090900, Sphfalx08G110700, Sphfalx04G064100, Sphfalx12G059600

Genes (63): Sphfalx06G043400, Sphfalx01G074700, Sphfalx07G007800, Sphfalx01G090700, Sphfalx16G092700, Sphfalx02G099600, Sphfalx02G099900, Sphfalx09G008100, Sphfalx09G032200, Sphfalx10G009300, Sphfalx10G010000, Sphfalx10G010700, Sphfalx18G035300, Sphfalx12G008200, Sphfalx06G007500, Sphfalx05G062900, Sphfalx05G078200, Sphfalx01G015200, Sphfalx05G127800, Sphfalx01G086700, Sphfalx15G061800, Sphfalx03G126400, Sphfalx10G072400, Sphfalx04G083400, Sphfalx11G105000, Sphfalx05G007900, Sphfalx20G000100, Sphfalx10G053200, Sphfalx04G127000, Sphfalx04G139600, Sphfalx01G145800, Sphfalx01G167400, Sphfalx02G025500, Sphfalx09G032700, Sphfalx12G044500, Sphfalx06G028600, Sphfalx17G006700, Sphfalx19G052900, Sphfalx06G068300, Sphfalx06G098600, Sphfalx16G055500, Sphfalx08G027500, Sphfalx10G036500, Sphfalx17G044000, Sphfalx12G054000, Sphfalx05G089700, Sphfalx16G020200, Sphfalx08G008100, Sphfalx16G076000, Sphfalx17G061500, Sphfalx17G066600, Sphfalx19G057100, Sphfalx06G062700, Sphfalx09G028400, Sphfalx18G017900, Sphfalx04G074400, Sphfalx09G093500, Sphfalx12G105900, Sphfalx15G004100, Sphfalx08G090900, Sphfalx08G110700, Sphfalx04G064100, Sphfalx12G059600
